2172536.3 (emmamglass/ProbioticsAndWomensHealth): Propanoate metabolism
Organism: Solilutibacter oculi
5 reactions and 4 genes.
The model file names no subsystems; reactions are grouped by the subsystem or pathway that their identifiers have in BiGG, VMH, KEGG or MetaCyc, so a group may be only a fragment of its pathway.
Identifiers like lue:DCD74_10715 are KEGG genes, often of other species, which seem to stand in for this genome's matching genes.

1. ATP:propanoate adenyltransferase, EC 6.2.1.1, 6.2.1.17
   Propionate + ATP → Propionyladenylate + PPi  (cytosol)
   Genes: lue:DCD74_10715

2. Propionyladenylate:Coa Propionyltransferase, EC 6.2.1.1, 6.2.1.17
   CoA + Propionyladenylate ⇌ AMP + H+ + Propionyl-CoA  (cytosol)
   Genes: lue:DCD74_10715

3. Propanoyl-Coa:Oxaloacetate C-Propanoyltransferase, EC 2.3.3.5, 4.1.3.31
   H2O + Oxaloacetate + Propionyl-CoA → 2-Methylcitrate + CoA + H+  (cytosol)
   Genes: lue:DCD74_01725

4. 2-Methylisocitrate Dehydratase, EC 4.2.1.99
   cis-2-Methylaconitate + H2O ⇌ Methylisocitrate  (cytosol)
   Genes: lue:DCD74_04140

5. (2S,3R)-3-Hydroxybutane-1,2,3-tricarboxylate pyruvate-lyase, EC 4.1.3.30
   Methylisocitrate ⇌ Pyruvate + Succinate  (cytosol)
   Genes: lue:DCD74_01720

Genes: lue:DCD74_10715, lue:DCD74_04140, lue:DCD74_01725, lue:DCD74_01720